MapMan bin: Carbohydrate metabolism > oxidative pentose phosphate pathway
Species: Olea europaea
Database: MapMan bin assignment (PLAZA 5.0)
Identifier: 3.9
Parent bin: Carbohydrate metabolism
Child terms with annotated genes: Carbohydrate metabolism > oxidative pentose phosphate pathway > oxidative phase (18); Carbohydrate metabolism > oxidative pentose phosphate pathway > non-oxidative phase (8)

Carbohydrate metabolism > oxidative pentose phosphate pathway > oxidative phase (18):
- Oeu032849.1
- Oeu008566.1
- Oeu042381.1
- Oeu026024.1
- Oeu048587.1
- Oeu012653.1
- Oeu001878.1
- Oeu008568.1
- Oeu011353.1
- Oeu031533.1
- Oeu062196.1
- Oeu001323.3
- Oeu046876.1
- Oeu020364.3
- Oeu034098.2
- Oeu059589.1
- Oeu037037.1
- Oeu005726.2

Carbohydrate metabolism > oxidative pentose phosphate pathway > non-oxidative phase (8):
Oeu002659.5, Oeu005799.2, Oeu010257.1, Oeu013646.2, Oeu027463.2, Oeu031334.1, Oeu044335.1, Oeu055502.1
